EMBL GEMs Derxia gummosa DSM 723: Reactions with no subsystem
Organism: Derxia gummosa DSM 723
9 reactions and 9 genes.

1. CYSS2, EC 2.5.1.47
   O-Acetyl-L-serine + Thiosulfate -> Acetate + S-Sulfo-L-cysteine  (cytosol)
   Genes: WP_028311017.1

2. 3 hydroxyacyl CoA dehydratase  3 hydroxydodecanoyl CoA (ECOAH5_2)
   (S)-3-Hydroxydodecanoyl-CoA <-> H2O + Trans Dodec 2 enoyl CoA  (cytosol)
   Genes: WP_028310486.1 or WP_084544926.1

3. Glutaredoxin reductase (GRXR), EC 1.8.4.2
   Glutaredoxin (oxidized) + 2 Reduced glutathione -> Glutaredoxin (reduced) + Oxidized glutathione  (cytosol)
   Genes: WP_028312230.1 or WP_051378925.1

4. 3 hydroxyacyl CoA dehydrogenase  acetoacetyl CoA (HACD1_2)
   Acetoacetyl-CoA + H+ + NADH <-> NAD+ + S 3 Hydroxybutyryl CoA  (cytosol)
   Genes: WP_034412004.1

5. 3 hydroxyacyl CoA dehydratase  3 hydroxybutanoyl CoA (ECOAH1_2)
   S 3 Hydroxybutyryl CoA <-> Crotonoyl-CoA + H2O  (cytosol)
   Genes: WP_028310486.1 or WP_084544926.1

6. OP4ENH3, EC 4.2.1.80
   H2O + 2-Oxopent-4-enoate -> 4-Hydroxy-2-oxopentanoate  (cytosol)
   Genes: WP_028311552.1

7. HOPNTAL3, EC 4.1.3.39
   4-Hydroxy-2-oxopentanoate -> Acetaldehyde + Pyruvate  (cytosol)
   Genes: WP_051378713.1

8. Phosphoglycerate mutase (PGM_1), EC 5.4.2.12
   3-Phospho-D-glycerate <-> D-Glycerate 2-phosphate  (cytosol)
   Genes: WP_051377986.1

9. Biomass reaction (Growth)
   0.000215957 10-Formyltetrahydrofolate + 0.497466 L-Alanine + 0.000215957 S-Adenosyl-L-methionine + 0.286451 L-Arginine + 0.233442 L-Asparagine + 0.233442 L-Aspartate + 52.4155 ATP + 0.00504062 Calcium + 0.00504062 Chloride + 0.000557809 CoA + 9.68419e-05 Co2+ + 0.129292 CTP + 0.000686609 Cu2+ + 0.0886878 L-Cysteine + 0.0253397 DATP + 0.0261638 DCTP + 0.0261638 DGTP + 0.0253397 DTTP + 0.000215957 FAD + 0.00650293 Fe2+ + 0.00756142 Fe3+ + 0.254849 L-Glutamine + 0.254849 L-Glutamate + 0.59329 Glycine + 0.208303 GTP + 47.0666 H2O + 0.0917461 L-Histidine + 0.281354 L-Isoleucine + 0.189029 Potassium + 0.436303 L-Leucine + 0.332324 L-Lysine + 0.148832 L-Methionine + 0.00840103 Magnesium + 0.000215957 5,10-Methylenetetrahydrofolate + 0.000669178 Mn2+ + 9.68419e-05 Menaquinol 8 + 0.00177318 NAD+ + 0.000432883 NADP+ + 0.179414 L-Phenylalanine + 0.214074 L-Proline + 0.000215957 Pyridoxal 5'-phosphate + 0.000215957 Riboflavin + 0.208977 L-Serine + 0.004201 Sulfate + 0.000215957 5,6,7,8-Tetrahydrofolate + 0.000215957 Thiamine diphosphate + 0.245675 L-Threonine + 0.0550478 L-Tryptophan + 0.133541 L-Tyrosine + 0.0968419 Undecaprenyl-diphospho-N-acetylmuramoyl-(N-acetylglucosamine)-L-ala-D-glu-meso-2,6-diaminopimeloyl-D-ala-D-ala + 0.139553 UTP + 0.409798 L-Valine + 0.000330231 Zinc -> 52.2462 ADP + 52.2462 H+ + 52.242 Phosphate + 0.749462 Diphosphate  (cytosol)

Genes: WP_028311017.1, WP_028310486.1, WP_084544926.1, WP_028312230.1, WP_051378925.1, WP_034412004.1, WP_051378713.1, WP_028311552.1, WP_051377986.1